Organism: Cenchrus purpureus
Source: MapMan bin assignment (PLAZA 5.0)

Component CSN1 (4):
GWHGAORA025970, GWHGAORA025999, GWHGAORA054151, GWHGAORA054170

Component CSN2 (2):
GWHGAORA032997, GWHGAORA041992

Component CSN3 (4):
GWHGAORA035611, GWHGAORA013439, GWHGAORA013418, GWHGAORA035639

Component CSN4 (3):
GWHGAORA026578, GWHGAORA054926, GWHGAORA054935

Component CSN5 (2):
GWHGAORA063426, GWHGAORA021000

Component CSN6 (2):
GWHGAORA011869, GWHGAORA036807

Component CSN7 (2):
GWHGAORA007052, GWHGAORA048705

Component CSN8 (2):
GWHGAORA023020, GWHGAORA061655

MapMan bin: Protein homeostasis > ubiquitin-proteasome system > ubiquitin-fold protein deconjugation > RUB deconjugation > COP9 signalosome complex
Identifier: 19.2.3.3.1
Parent bin: Protein homeostasis > ubiquitin-proteasome system > ubiquitin-fold protein deconjugation > RUB deconjugation
Child terms with annotated genes: Protein homeostasis > ubiquitin-proteasome system > ubiquitin-fold protein deconjugation > RUB deconjugation > COP9 signalosome complex > component CSN1 (4); Protein homeostasis > ubiquitin-proteasome system > ubiquitin-fold protein deconjugation > RUB deconjugation > COP9 signalosome complex > component CSN2 (2); Protein homeostasis > ubiquitin-proteasome system > ubiquitin-fold protein deconjugation > RUB deconjugation > COP9 signalosome complex > component CSN3 (4); Protein homeostasis > ubiquitin-proteasome system > ubiquitin-fold protein deconjugation > RUB deconjugation > COP9 signalosome complex > component CSN4 (3); Protein homeostasis > ubiquitin-proteasome system > ubiquitin-fold protein deconjugation > RUB deconjugation > COP9 signalosome complex > component CSN5 (2); Protein homeostasis > ubiquitin-proteasome system > ubiquitin-fold protein deconjugation > RUB deconjugation > COP9 signalosome complex > component CSN6 (2); Protein homeostasis > ubiquitin-proteasome system > ubiquitin-fold protein deconjugation > RUB deconjugation > COP9 signalosome complex > component CSN7 (2); Protein homeostasis > ubiquitin-proteasome system > ubiquitin-fold protein deconjugation > RUB deconjugation > COP9 signalosome complex > component CSN8 (2)
